MapMan bin: RNA processing > mRNA silencing > transacting siRNA pathway
Species: Trochodendron aralioides
Database: MapMan bin assignment (PLAZA 5.0)
Identifier: 16.9.1
Parent bin: RNA processing > mRNA silencing
Child terms with annotated genes: RNA processing > mRNA silencing > transacting siRNA pathway > ssRNA polymerase (RDR6) (2); RNA processing > mRNA silencing > transacting siRNA pathway > regulatory protein (CLSY3/4) (2); RNA processing > mRNA silencing > transacting siRNA pathway > DRB4-DRB7.1 dsRNA-binding regulator complex (1)

RNA processing > mRNA silencing > transacting siRNA pathway > ssRNA polymerase (RDR6) (2):
- TAR383G0596
- TAR645G0002

RNA processing > mRNA silencing > transacting siRNA pathway > regulatory protein (CLSY3/4) (2):
TAR629G1397, TAR636G0971

RNA processing > mRNA silencing > transacting siRNA pathway > DRB4-DRB7.1 dsRNA-binding regulator complex (1):
- TAR633G1322
